Organism: Elaeis guineensis
Source: MapMan bin assignment (PLAZA 5.0)

Genes assigned to this bin (3):
- p5.00_sc00123_p0021
- p5.00_sc00011_p0122
- p5.00_sc00011_p0121

MapMan bin: Amino acid metabolism > degradation > branched-chain amino acid > branched-chain aminotransferase (BCAT)
Identifier: 4.2.7.1
Parent bin: Amino acid metabolism > degradation > branched-chain amino acid
